Photosynthesis > photophosphorylation > photosystem II > assembly > assembly factor (LPA2)
Acer truncatum, MapMan bin assignment (PLAZA 5.0)

Identifier: 1.1.1.3.2
Parent bin: Photosynthesis > photophosphorylation > photosystem II > assembly

Genes assigned to this bin (1):
- Atru.chr1.664
